EMBL GEMs Flavobacterium indicum GPTSA100 9 DSM 17447: Lipids
Organism: Flavobacterium indicum GPTSA100 9 DSM 17447
7 reactions and 7 genes.
The model file names no subsystems; reactions are grouped by the subsystem or pathway that their identifiers have in BiGG, VMH, KEGG or MetaCyc, so a group may be only a fragment of its pathway.

1. Acetyl CoA C acyltransferase  decanoyl CoA (ACACT5r_1), EC 2.3.1.16
   Acetyl-CoA + Decanoyl CoA <-> 3-Oxododecanoyl-CoA + CoA  (cytosol)
   Genes: WP_014387925.1

2. Acetyl CoA C acyltransferase  dodecanoyl CoA (ACACT6r_1)
   Acetyl-CoA + Dodecanoyl CoA n C120CoA <-> 3-Oxotetradecanoyl-CoA + CoA  (cytosol)
   Genes: WP_014387925.1

3. Acyl CoA dehydrogenase  2 methylbutnoyl CoA (ACOAD20), EC 1.3.99.2
   O2 + 2 2-Methylbutanoyl-CoA -> 2 H2O + 2 Trans-2-Methylbut-2-enoyl-CoA  (cytosol)
   Genes: WP_014387924.1 or WP_014389203.1

4. Acyl CoA dehydrogenase  decanoyl CoA (ACOAD4_1), EC 1.1.1, 1.3.99.3
   NAD+ + Decanoyl CoA <-> Trans-Dec-2-enoyl-CoA + H+ + NADH  (cytosol)
   Genes: WP_014387760.1

5. Acyl CoA dehydrogenase  dodecanoyl CoA (ACOAD5_1)
   NAD+ + Dodecanoyl CoA n C120CoA <-> H+ + NADH + Trans Dodec 2 enoyl CoA  (cytosol)
   Genes: WP_014387760.1

6. 3 hydroxyacyl CoA dehydrogenase (HACOADr)
   NAD+ + 3-Hydroxy-2-methylpropanoate -> H+ + NADH + S Methylmalonate semialdehyde  (cytosol)
   Genes: WP_014387926.1

7. B-ketoacyl synthetase (n-C14:0) (KAS2), EC 2.3.1.41
   Acetyl-CoA + 17 H+ + 6 Malonyl-CoA + 12 NADPH -> 6 CO2 + 7 CoA + 5 H2O + 12 NADP+ + Tetradecanoate (n-C14:0)  (cytosol)
   Genes: WP_014387658.1 and WP_014389718.1

Genes: WP_014387925.1, WP_014387924.1, WP_014389203.1, WP_014387760.1, WP_014387926.1, WP_014387658.1, WP_014389718.1